One subsystem of AGORA2 Intestinimonas butyriciproducens SRB 521 5 I, a genome-scale metabolic model of Intestinimonas butyriciproducens SRB 521 5 I, version 2.01: 10 reactions and 12 genes.
Reactions are grouped by the subsystem they have in other AGORA2 strains.

1. 3-deoxy-D-arabino-heptulosonate 7-phosphate synthetase, EC 4.1.2.15
   D-Erythrose 4-phosphate + H2O + Phosphoenolpyruvate -> 2-Dehydro-3-deoxy-D-arabino-heptonate 7-phosphate + phosphate  (cytoplasm)
   Genes: (Intestinimonas_butyriciproducens_SRB_521_5_I__.RAST.CDS.2677 or Intestinimonas_butyriciproducens_SRB_521_5_I__.RAST.CDS.3056) and unknown genes

2. 3-dehydroquinate synthase, EC 4.2.3.4
   2-Dehydro-3-deoxy-D-arabino-heptonate 7-phosphate -> 3-Dehydroquinate + phosphate  (cytoplasm)
   Genes: Intestinimonas_butyriciproducens_SRB_521_5_I__.RAST.CDS.3057

3. 3-dehydroquinate dehydratase, irreversible, EC 4.2.1.10
   3-Dehydroquinate -> 3-Dehydroshikimate + H2O  (cytoplasm)
   Genes: Intestinimonas_butyriciproducens_SRB_521_5_I__.RAST.CDS.3062

4. shikimate dehydrogenase, EC 1.1.1.25
   3-Dehydroshikimate + H+ + NADPH <-> NADP+ + Shikimate  (cytoplasm)
   Genes: Intestinimonas_butyriciproducens_SRB_521_5_I__.RAST.CDS.3063

5. shikimate kinase, EC 2.7.1.71
   ATP + Shikimate -> ADP + H+ + Shikimate 5-phosphate  (cytoplasm)
   Genes: Intestinimonas_butyriciproducens_SRB_521_5_I__.RAST.CDS.56 or Intestinimonas_butyriciproducens_SRB_521_5_I__.RAST.CDS.3061

6. 3-phosphoshikimate 1-carboxyvinyltransferase, EC 2.5.1.19
   Phosphoenolpyruvate + Shikimate 5-phosphate <-> 5-O-(1-Carboxyvinyl)-3-phosphoshikimate + phosphate  (cytoplasm)
   Genes: Intestinimonas_butyriciproducens_SRB_521_5_I__.RAST.CDS.3058

7. chorismate synthase, EC 4.2.3.5
   5-O-(1-Carboxyvinyl)-3-phosphoshikimate -> chorismate + phosphate  (cytoplasm)
   Genes: Intestinimonas_butyriciproducens_SRB_521_5_I__.RAST.CDS.3059

8. L-arogenate:2-oxoglutarate aminotransferase, EC 2.6.1.57
   L-Arogenate + Oxaloacetate <-> L-aspartate + Prephenate  (cytoplasm)
   Genes: Intestinimonas_butyriciproducens_SRB_521_5_I__.RAST.CDS.2590

9. prephenate dehydratase, EC 4.2.1.51
   H+ + Prephenate -> CO2 + H2O + keto-phenylpyruvate  (cytoplasm)
   Genes: Intestinimonas_butyriciproducens_SRB_521_5_I__.RAST.CDS.3060

10. Phenylalanine Transaminase, EC 2.6.1.1, 2.6.1.42, 2.6.1.5, 2.6.1.57, 2.6.1.58, 2.6.1.9
   2-Oxoglutarate + L-phenylalanine <-> L-glutamate + keto-phenylpyruvate  (cytoplasm)
   Genes: Intestinimonas_butyriciproducens_SRB_521_5_I__.RAST.CDS.2590 or (Intestinimonas_butyriciproducens_SRB_521_5_I__.RAST.CDS.1907 and unknown gene)

Genes: Intestinimonas_butyriciproducens_SRB_521_5_I__.RAST.CDS.3059, Intestinimonas_butyriciproducens_SRB_521_5_I__.RAST.CDS.2677, Intestinimonas_butyriciproducens_SRB_521_5_I__.RAST.CDS.3056, Intestinimonas_butyriciproducens_SRB_521_5_I__.RAST.CDS.3057, Intestinimonas_butyriciproducens_SRB_521_5_I__.RAST.CDS.3062, Intestinimonas_butyriciproducens_SRB_521_5_I__.RAST.CDS.2590, Intestinimonas_butyriciproducens_SRB_521_5_I__.RAST.CDS.1907, Intestinimonas_butyriciproducens_SRB_521_5_I__.RAST.CDS.3060, Intestinimonas_butyriciproducens_SRB_521_5_I__.RAST.CDS.3058, Intestinimonas_butyriciproducens_SRB_521_5_I__.RAST.CDS.3063, Intestinimonas_butyriciproducens_SRB_521_5_I__.RAST.CDS.56, Intestinimonas_butyriciproducens_SRB_521_5_I__.RAST.CDS.3061

Subsystem: Phenylalanine metabolism